L-methionine biosynthesis via de novo pathway in Chryseobacterium piscicola

Class: Amino-acid biosynthesis. Proteins placed by automatic annotation (unreviewed entries).

Sub-pathway: L-homocysteine from O-succinyl-L-homoserine
Step 1 of 1. Genes: metZ (B0A70_03590, A0A1N7KKG4)
  O-succinyl-L-homoserine + hydrogen sulfide = L-homocysteine + succinate [RHEA:27826]

Sub-pathway: L-homoserine from L-aspartate
Step 1 of 3: aspartate kinase (EC 2.7.2.4). Genes: B0A70_08280 (A0A1N7N380)
  L-aspartate + ATP = 4-phospho-L-aspartate + ADP [RHEA:23776]
Step 2 of 3: aspartate-semialdehyde dehydrogenase (EC 1.2.1.11). Genes: asd (B0A70_04540, A0A1N7KCD4)
  L-aspartate 4-semialdehyde + phosphate + NADP(+) = 4-phospho-L-aspartate + NADPH + H(+) [RHEA:24284]
Step 3 of 3: homoserine dehydrogenase (EC 1.1.1.3). Genes: B0A70_03595 (A0A1N7KKB1)
  L-homoserine + NAD(+) = L-aspartate 4-semialdehyde + NADH + H(+) [RHEA:15757]
  L-homoserine + NADP(+) = L-aspartate 4-semialdehyde + NADPH + H(+) [RHEA:15761]

Sub-pathway: L-methionine from L-homocysteine (MetH route)
Step 1 of 1: methionine synthase (EC 2.1.1.13). Genes: B0A70_03570 (A0A2S7KI19)
  (6S)-5-methyl-5,6,7,8-tetrahydrofolate + L-homocysteine = (6S)-5,6,7,8-tetrahydrofolate + L-methionine [RHEA:11172]
